A KEGG organism pathway
Organism: Asaia platycodi JCM 25414
Genes are placed on KEGG's reference pathway by orthology. The organism may not use every step.
Only part of this genome's gene assignments is listed here.

[Reactions]
- GTP => 2,5-Diamino-6-(5-phospho-D-ribosylamino)pyrimidin-4(3H)-one. GTP + 4 H2O <=> Formate + 2,5-Diamino-6-(5-phospho-D-ribosylamino)pyrimidin-4(3H)-one + 2 Orthophosphate (R00425, EC 3.5.4.25). Catalysed by 3,4-dihydroxy 2-butanone 4-phosphate synthase / GTP cyclohydrolase II: ribB (JCM25414A_13210).
- 7-Carboxy-7-carbaguanine => 7-Cyano-7-carbaguanine. 2 ATP + Ammonia + 7-Carboxy-7-carbaguanine <=> 2 AMP + 2 Diphosphate + 7-Cyano-7-carbaguanine (R09978, EC 6.3.4.20). Catalysed by 7-cyano-7-deazaguanine synthase: queC (JCM25414A_11600).

This pathway is Folate biosynthesis - Asaia platycodi JCM 25414.
KEGG pathway aply00790
Class: Metabolism > Metabolism of cofactors and vitamins
